Iron-sulfur cluster biosynthesis in Panaeolus cyanescens

Class: Cofactor biosynthesis. Proteins placed by automatic annotation (unreviewed entries).

Other members. Genes: CVT24_008716 (A0A409VKF9)
